Pathway: Necroptosis - Castor canadensis (American beaver)
KEGG pathway ccan04217
Organism: Castor canadensis (American beaver) (Eukaryotes > Animals > Mammals > Rodents)
The steps and any description are KEGG's general ones. This genome's genes are matched to them by orthology.
Class: Cellular Processes > Cell growth and death

Necroptosis is a programmed form of necrosis. It can be initiated by different stimuli, such as tumor necrosis factor (TNF), TNF-related apoptosis-inducing ligand (TRAIL), Fas ligand (FasL), interferon (IFN), LPS, viral DNA or RNA, DNA-damage agent and requires the kinase activity of receptor-interacting protein 1 (RIPK1) and RIPK3. Its execution involves ROS generation, calcium overload, the opening of the mitochondrial permeability transition pore, mitochondrial fission, inflammatory response and chromatinolysis. Necroptosis participates in many pathogenesis of diseases, including neurological diseases, retinal disorders, acute kidney injury, inflammatory diseases and microbial infections.

## Interactions and regulation (reference wiring, genes placed by orthology)
- Key: -> activation, -| inhibition, => induced expression, =| repressed expression, --- binding, -+- dissociation, ..> indirect effect, -/- lost interaction, ... state change.
- Tnf -> Tnfrsf1a
- Tnfrsf1a -> Tradd
- Tradd --- Traf2/Traf5; Ripk1
- Traf2/Traf5 --- the complex of Birc2/Birc3/Xiap + Rbck1/Rnf31/Sharpin
- the complex of Birc2/Birc3/Xiap + Rbck1/Rnf31/Sharpin -| Ripk1 (ubiquitination)
- Rbck1/Rnf31/Sharpin --- Birc2/Birc3/Xiap; Spata2l/Spata2
- Spata2l/Spata2 -> Cyld
- Cyld -> Ripk1
- Ripk1 -> Ripk3 (phosphorylation)
- Ripk3 -> Cybb
- Ripk3 -> Camk2d group (Camk2d, Camk2b, Camk2a, Camk2g); Glud1; Glul; Pygm/Pygl/Pygb; Mlkl (phosphorylation)
- Ripk3 -> Calcium cation (indirect effect)
- Ripk3 -> Smpd1; Mapk9/Mapk8/Mapk10 (indirect effect)
- Cybb -> Camk2d group
- Camk2d group -> the complex of Slc25a5 group (Slc25a5, Slc25a6, Slc25a31, Slc25a4) + Vdac1 group (Vdac1, Vdac2, Vdac3, 109700211 [VDAC2]) + Ppid (indirect effect)
- Mapk9/Mapk8/Mapk10 -| Fth1/Ftl/109682913 [FTH1] (indirect effect)
- Calcium cation -> Pla2g4d group (Pla2g4d, Pla2g4e, Pla2g4f, Pla2g4a, 109697572 [PLA2G4], 109697577 [PLA2G4], 109697580 [PLA2G4], 109697581 [PLA2G4]); Capn1/Capn2
- Mlkl -> Pgam5; Nlrp3
- Nlrp3 --- the complex of Pycard + Casp1
- Pgam5 -> Dnm1l (dephosphorylation)
- Fadd --- Casp8
- Casp8 -| Cyld; Ripk1; Ripk3
- Cflar -| Casp8
- the complex of Vdac1 group + Ppid --- Slc25a5 group
- Faslg -> Fas
- Ifng group (Ifng, 109690928 [IFNA], 109702568 [IFNA], 109688729 [IFNA], 109688957 [IFNA], 109689103 [IFNA], 109689580 [IFNA], 109689888 [IFNA], 109689666 [IFNA], 109690286 [IFNA], 109689981 [IFNA], 109690431 [IFNA]) -> Ifnar1 group (Ifnar1, Ifnar2, Ifngr1, Ifngr2)
- Ifnar1 group -> Jak1 group (Jak1, Jak2, Jak3, Tyk2)
- Jak1 group -> Stat1 group (Stat1, Stat2, Stat3, Stat4, Stat5a, Stat5b, Stat6, 109679865 [STAT1])
- Stat1 group => Eif2ak2; Ripk1
- Ripk1 -| Slc25a5 group (indirect effect)
- Eif2ak2 -> Ripk1
- Tlr4 -> Ticam2
- Ticam2 -> Ticam1
- Ticam1 -> Ripk3
- Irf9 --- Stat1 group
- Usp21 -> Ripk1
- Sqstm1 -> Ripk1
- Hsp90ab1/Hsp90aa1 -> Ripk1; Ripk3
- Zbp1 -> Ripk3
- Tnfaip3 -| Ripk3
- Parp1 -> Calcium cation
- Capn1/Capn2 -> Bid
- Bid -> Bax
- Bax -> Aifm1
- Tlr3 -> Ticam1
- Bcl2 -| Bax
- Hsp90ab1/Hsp90aa1 -> Mlkl
- H2ac1 group (H2ac1, Macroh2a1, H2az1, H2al3, H2ac21, H2ac20, H2ax, H2az2, Macroh2a2, H2ac25, 109674054 [H2A], 109674056 [H2A], 109674059 [H2A], 109677244 [H2A], 109677255 [H2A], 109677266 [H2A], 109677358 [H2A], 109677368 [H2A], 109677383 [H2A], 109677402 [H2A], 109684190 [H2A], 109675728 [H2A]) --- the complex of Aifm1 + Ppia/109676721 [PPIA]
- Chmp2a group (Chmp2a, Chmp2b, Chmp4b, Chmp4a, Chmp4c, Chmp6, Vps4b, Vps4a, Chmp1a, Chmp1b, Chmp5, Chmp7, 109677935 [CHMP6], 109675416 [CHMP1]) --- Mlkl
- Mlkl -> Trpm7
- Casp1 -> Il1b

## Genes
- Tnf (109690391): tumor necrosis factor isoform X1 [K03156]
- Tnfrsf1a (109682791): tumor necrosis factor receptor superfamily member 1A [K03158]
- Tradd (109694060): tumor necrosis factor receptor type 1-associated DEATH domain protein isoform X1 [K03171]
- Traf2 (109699331): TNF receptor-associated factor 2 isoform X1 [K03173; EC 2.3.2.27]
- Traf5 (109692314): TNF receptor-associated factor 5 isoform X1 [K09849]
- Ripk1 (109695449): receptor-interacting serine/threonine-protein kinase 1 [K02861; EC 2.7.11.1]
- Birc2 (109689097): baculoviral IAP repeat-containing protein 2 isoform X1 [K16060]
- Birc3 (109689098): baculoviral IAP repeat-containing protein 3 [K16060]
- Xiap (109700263): E3 ubiquitin-protein ligase XIAP [K04725; EC 2.3.2.27]
- Rbck1 (109687017): ranBP-type and C3HC4-type zinc finger-containing protein 1 [K10630; EC 2.3.2.31]
- Rnf31 (109685866): E3 ubiquitin-protein ligase RNF31 isoform X1 [K11974; EC 2.3.2.31]
- Sharpin (109690793): sharpin [K20894]
- Spata2l (109692755): LOW QUALITY PROTEIN: spermatogenesis-associated protein 2-like protein [K17595]
- Spata2 (109698157): spermatogenesis-associated protein 2 [K17595]
- Cyld (109699460): ubiquitin carboxyl-terminal hydrolase CYLD isoform X1 [K08601; EC 3.4.19.12]
- Fadd (109700274): FAS-associated death domain protein [K02373]
- Casp8 (109689613): caspase-8 [K04398; EC 3.4.22.61]
- Cflar (109688488): LOW QUALITY PROTEIN: CASP8 and FADD-like apoptosis regulator [K04724]
- Ripk3 (109685840): LOW QUALITY PROTEIN: receptor-interacting serine/threonine-protein kinase 3 [K08847; EC 2.7.11.1]
- Cybb (109698413): cytochrome b-245 heavy chain [K21421; EC 1.-.-.-]
- Camk2d (109685908): calcium\/calmodulin-dependent protein kinase type II subunit delta isoform X1 [K04515; EC 2.7.11.17]
- Camk2b (109685909): calcium\/calmodulin-dependent protein kinase type II subunit beta isoform X1 [K04515; EC 2.7.11.17]
- Camk2a (109690704): calcium/calmodulin-dependent protein kinase type II subunit alpha isoform X1 [K04515; EC 2.7.11.17]
- Camk2g (109696394): calcium\/calmodulin-dependent protein kinase type II subunit gamma isoform X1 [K04515; EC 2.7.11.17]
- Slc25a5 (109675843): ADP/ATP translocase 2 [K05863]
- Slc25a6 (109688777): ADP/ATP translocase 3 [K05863]
- Slc25a31 (109681419): ADP/ATP translocase 4 [K05863]
- Slc25a4 (109684937): ADP/ATP translocase 1 [K05863]
- Ppid (109692806): LOW QUALITY PROTEIN: peptidyl-prolyl cis-trans isomerase D [K05864; EC 5.2.1.8]
- Vdac1 (109697584): voltage-dependent anion-selective channel protein 1 [K05862]
- Vdac2 (109693642): LOW QUALITY PROTEIN: voltage-dependent anion-selective channel protein 2 [K15040]
- 109700211: voltage-dependent anion-selective channel protein 2 [K15040]
- Vdac3 (109696398): voltage-dependent anion-selective channel protein 3 isoform X1 [K15041]
- Glud1 (109684773): glutamate dehydrogenase 1, mitochondrial [K00261; EC 1.4.1.3]
- Glul (109699371): glutamine synthetase [K01915; EC 6.3.1.2]
- Pygm (109687176): glycogen phosphorylase, muscle form isoform X1 [K00688; EC 2.4.1.1]
- Pygl (109687214): glycogen phosphorylase, liver form [K00688; EC 2.4.1.1]
- Pygb (109699830): LOW QUALITY PROTEIN: glycogen phosphorylase, brain form [K00688; EC 2.4.1.1]
- Mapk9 (109686728): mitogen-activated protein kinase 9 isoform X1 [K04440; EC 2.7.11.24]
- Mapk8 (109686738): mitogen-activated protein kinase 8 isoform X1 [K04440; EC 2.7.11.24]
- Mapk10 (109703004): mitogen-activated protein kinase 10-like [K04440; EC 2.7.11.24]
- 109682913: ferritin heavy chain-like [K00522; EC 1.16.3.1]
- Fth1 (109700913): ferritin heavy chain [K00522; EC 1.16.3.1]
- Ftl (109682704): ferritin light chain [K13625]
- Pla2g4d (109678488): LOW QUALITY PROTEIN: cytosolic phospholipase A2 delta [K16342; EC 3.1.1.4]
- Pla2g4e (109693126): cytosolic phospholipase A2 epsilon [K16342; EC 3.1.1.4]
- 109697572: cytosolic phospholipase A2 gamma-like isoform X1 [K16342; EC 3.1.1.4]
- 109697577: cytosolic phospholipase A2 gamma-like [K16342; EC 3.1.1.4]
- 109697580: cytosolic phospholipase A2 gamma-like [K16342; EC 3.1.1.4]
- 109697581: cytosolic phospholipase A2 gamma-like [K16342; EC 3.1.1.4]
- Pla2g4f (109682660): LOW QUALITY PROTEIN: cytosolic phospholipase A2 zeta [K16342; EC 3.1.1.4]
- Pla2g4a (109685136): cytosolic phospholipase A2 [K16342; EC 3.1.1.4]
- Alox15 (109697448): LOW QUALITY PROTEIN: arachidonate 15-lipoxygenase [K00460; EC 1.13.11.33]
- Capn1 (109687155): LOW QUALITY PROTEIN: calpain-1 catalytic subunit [K01367; EC 3.4.22.52]
- Capn2 (109677038): LOW QUALITY PROTEIN: calpain-2 catalytic subunit [K03853; EC 3.4.22.53]
- Smpd1 (109695569): sphingomyelin phosphodiesterase isoform X1 [K12350; EC 3.1.4.12]
- Mlkl (109696571): mixed lineage kinase domain-like protein isoform X1 [K08849; EC 2.7.11.1]
- Pgam5 (109686271): serine/threonine-protein phosphatase PGAM5, mitochondrial [K15637; EC 3.1.3.16]
- Dnm1l (109689200): dynamin-1-like protein [K17065; EC 3.6.5.5]
- Dnm1l (109689202): dynamin-1-like protein [K17065; EC 3.6.5.5]
- Nlrp3 (109687959): NACHT, LRR and PYD domains-containing protein 3 [K12800]
- Pycard (109682713): apoptosis-associated speck-like protein containing a CARD isoform X1 [K12799]
- Casp1 (109694935): caspase-1 isoform X1 [K01370; EC 3.4.22.36]
- Il1b (109701168): interleukin-1 beta isoform X1 [K04519]
- Chmp2a (109683041): charged multivesicular body protein 2a [K12191]
- Chmp2b (109692171): charged multivesicular body protein 2b [K12192]
- Chmp4b (109690761): charged multivesicular body protein 4b [K12194]
- Chmp4a (109685858): charged multivesicular body protein 4a [K12194]
- Chmp4c (109694642): charged multivesicular body protein 4c [K24782]
- 109677935: charged multivesicular body protein 6-like [K12195]
- Chmp6 (109689844): charged multivesicular body protein 6 [K12195]
- Vps4b (109693755): vacuolar protein sorting-associated protein 4B [K12196]
- Vps4a (109693768): vacuolar protein sorting-associated protein 4A isoform X1 [K12196]
- Chmp1a (109692754): charged multivesicular body protein 1a isoform X1 [K12197]
- Chmp1b (109696086): charged multivesicular body protein 1b [K12197]
- 109675416: charged multivesicular body protein 1b-2-like [K12197]
- Chmp5 (109686509): charged multivesicular body protein 5 [K12198]
- Chmp7 (109689700): charged multivesicular body protein 7 [K15053]
- Trpm7 (109699886): transient receptor potential cation channel subfamily M member 7 [K04982; EC 2.7.11.1]
- Il1a (109702296): interleukin-1 alpha [K04383]
- Il33 (109683501): interleukin-33 isoform X1 [K12967]
- Hmgb1 (109693708): high mobility group protein B1 [K10802]
- 109676201: high mobility group protein B1 [K10802]
- 109683456: tumor necrosis factor ligand superfamily member 10-like [K04721]
- Faslg (109689125): tumor necrosis factor ligand superfamily member 6 [K04389]
- Fas (109691142): tumor necrosis factor receptor superfamily member 6 isoform X1 [K04390]
- 109690928: interferon alpha [K05414]
- 109702568: interferon alpha [K05414]
- 109688729: interferon alpha [K05414]
- 109688957: interferon alpha [K05414]
- 109689103: interferon alpha [K05414]
- 109689580: interferon alpha [K05414]
- 109689888: interferon alpha [K05414]
- 109689666: interferon alpha [K05414]
- 109690286: interferon alpha [K05414]
- 109689981: interferon alpha [K05414]
- 109690431: interferon alpha [K05414]
- Ifng (109676142): interferon gamma [K04687]
- Ifnar1 (109686809): interferon receptor 1 [K05130]
- Ifnar2 (109699947): interferon alpha/beta receptor 2 isoform X1 [K05131]
- Ifngr1 (109697033): LOW QUALITY PROTEIN: interferon gamma receptor 1 [K05132]
- Ifngr2 (109686803): interferon gamma receptor 2 [K05133]
- Jak1 (109699504): tyrosine-protein kinase JAK1 isoform X1 [K11217; EC 2.7.10.2]
- Jak2 (109692635): tyrosine-protein kinase JAK2 isoform X1 [K04447; EC 2.7.10.2]
- Jak3 (109698332): LOW QUALITY PROTEIN: tyrosine-protein kinase JAK3 [K11218; EC 2.7.10.2]
- Tyk2 (109693177): non-receptor tyrosine-protein kinase TYK2 [K11219; EC 2.7.10.2]
- 109679865: LOW QUALITY PROTEIN: signal transducer and activator of transcription 1-alpha/beta-like [K11220]
- Stat1 (109682738): signal transducer and activator of transcription 1-alpha/beta [K11220]
- Stat2 (109686120): signal transducer and activator of transcription 2 isoform X1 [K11221]
- Stat3 (109687324): signal transducer and activator of transcription 3 isoform X1 [K04692]
- Stat4 (109682739): signal transducer and activator of transcription 4 isoform X1 [K11222]
- Stat5a (109687323): signal transducer and activator of transcription 5A [K11223]
- Stat5b (109692057): signal transducer and activator of transcription 5B [K11224]
- Stat6 (109686109): signal transducer and activator of transcription 6 isoform X1 [K11225]
- Irf9 (109685847): interferon regulatory factor 9 [K04693]
- Eif2ak2 (109688641): interferon-induced, double-stranded RNA-activated protein kinase [K16195; EC 2.7.11.1]
- Tlr4 (109700701): toll-like receptor 4 isoform X1 [K10160]
- Ticam2 (109700862): TIR domain-containing adapter molecule 2 [K05409]
- Ticam1 (109687793): LOW QUALITY PROTEIN: TIR domain-containing adapter molecule 1 [K05842]
- Tlr3 (109683695): LOW QUALITY PROTEIN: toll-like receptor 3 [K05401]
- Zbp1 (109690610): Z-DNA-binding protein 1 isoform X1 [K12965]
- Usp21 (109693184): ubiquitin carboxyl-terminal hydrolase 21 isoform X1 [K21634; EC 3.4.19.12]
- Sqstm1 (109686732): sequestosome-1 isoform X1 [K14381]
- Hsp90ab1 (109682122): heat shock protein HSP 90-beta [K04079]
- Hsp90aa1 (109696011): heat shock protein HSP 90-alpha [K04079]
- Tnfaip3 (109697032): tumor necrosis factor alpha-induced protein 3 isoform X1 [K11859; EC 3.4.19.12]
- Parp1 (109690750): poly [ADP-ribose] polymerase 1 [K24070; EC 2.4.2.30]
- Bid (109678183): BH3-interacting domain death agonist isoform X1 [K04726]
- Bax (109682703): apoptosis regulator BAX [K02159]
- Aifm1 (109687400): apoptosis-inducing factor 1, mitochondrial isoform X1 [K04727; EC 1.-.-.-]
- 109674054: histone H2A [K11251]
- 109674056: histone H2A [K11251]
- 109674059: histone H2A [K11251]
- H2ac1 (109703360): histone H2A [K11251]
- Macroh2a1 (109697376): histone H2A [K11251]
- H2az1 (109697413): histone H2A [K11251]
- 109677244: histone H2A [K11251]
- H2al3 (109675527): histone H2A [K11251]
- 109677255: histone H2A [K11251]
- 109677266: histone H2A [K11251]
- 109677358: histone H2A [K11251]
- 109677368: histone H2A [K11251]
- 109677383: histone H2A [K11251]
- H2ac21 (109677392): histone H2A [K11251]
- 109677402: histone H2A [K11251]
- H2ac20 (109677413): histone H2A [K11251]
- 109684190: histone H2A [K11251]
- H2ax (109693346): histone H2A [K11251]
- H2az2 (109686592): histone H2A [K11251]
- 109675728: histone H2A [K11251]
- Macroh2a2 (109685137): histone H2A [K11251]
- H2ac25 (109700483): histone H2A [K11251]
- 109676721: peptidyl-prolyl cis-trans isomerase A-like [K03767; EC 5.2.1.8]
- Ppia (109686593): peptidyl-prolyl cis-trans isomerase A [K03767; EC 5.2.1.8]
- Bcl2 (109693757): apoptosis regulator Bcl-2 [K02161]

## Compounds on the reference map, across all species
ATP; Hydrogen peroxide; Calcium cation; N-Acylsphingosine; Arachidonate; Magnesium cation; Sphingosine; Sphingomyelin; N-Methyl-N'-nitro-N-nitrosoguanidine; Hydroxyl radical

## Related pathways
- Alanine, aspartate and glutamate metabolism; Apoptosis; TNF signaling pathway; Glucagon signaling pathway
